A KEGG organism pathway
Organism: Algihabitans albus (Prokaryotes > Bacteria > Alphaproteobacteria > Algihabitans)
The steps and any description are KEGG's general ones. This genome's genes are matched to them by orthology.
Only part of this genome's gene assignments is listed here.

Reactions:
  2-Oxo-3-hydroxy-4-phosphobutanoate <=> O-Phospho-4-hydroxy-L-threonine. O-Phospho-4-hydroxy-L-threonine + 2-Oxoglutarate <=> 2-Oxo-3-hydroxy-4-phosphobutanoate + L-Glutamate (R05085, EC 2.6.1.52). Catalysed by phosphoserine aminotransferase: ABWI00_11035.
  3-Amino-2-oxopropyl phosphate => Pyridoxine phosphate. 3-Amino-2-oxopropyl phosphate + 1-Deoxy-D-xylulose 5-phosphate <=> Pyridoxine phosphate + Orthophosphate + 2 H2O (R05838, EC 2.6.99.2). Catalysed by pyridoxine 5-phosphate synthase: ABWI00_03295.
  Pyridoxine phosphate => Pyridoxal phosphate. Pyridoxine phosphate + Oxygen <=> Hydrogen peroxide + Pyridoxal phosphate (R00278, EC 1.4.3.5). Catalysed by pyridoxamine 5'-phosphate oxidase: pdxH (ABWI00_11660), ABWI00_21285.
  O-Phospho-4-hydroxy-L-threonine => 4-Hydroxy-L-threonine. O-Phospho-4-hydroxy-L-threonine + H2O <=> 4-Hydroxy-L-threonine + Orthophosphate (R05086, EC 4.2.3.1). Catalysed by threonine synthase: thrC (ABWI00_14725).
  Pyridoxal => Pyridoxal phosphate. ATP + Pyridoxal <=> ADP + Pyridoxal phosphate (R00174, EC 2.7.1.35). Catalysed by pyridoxine kinase: pdxY (ABWI00_15875).
  Pyridoxine <=> Pyridoxal. Pyridoxine + Oxygen <=> Pyridoxal + Hydrogen peroxide (R01711, EC 1.4.3.5). Catalysed by pyridoxamine 5'-phosphate oxidase: pdxH, ABWI00_21285.
  Pyridoxine => Pyridoxine phosphate. ATP + Pyridoxine <=> ADP + Pyridoxine phosphate (R01909, EC 2.7.1.35). Catalysed by pyridoxine kinase: pdxY.
  Pyridoxamine phosphate => Pyridoxal phosphate. Pyridoxamine phosphate + H2O + Oxygen <=> Pyridoxal phosphate + Ammonia + Hydrogen peroxide (R00277, EC 1.4.3.5). Catalysed by pyridoxamine 5'-phosphate oxidase: pdxH, ABWI00_21285.
  Pyridoxamine <=> Pyridoxal. Pyridoxamine + H2O + Oxygen <=> Pyridoxal + Ammonia + Hydrogen peroxide (R01710, EC 1.4.3.5). Catalysed by pyridoxamine 5'-phosphate oxidase: pdxH, ABWI00_21285.
  Pyridoxamine => Pyridoxamine phosphate. ATP + Pyridoxamine <=> ADP + Pyridoxamine phosphate (R02493, EC 2.7.1.35). Catalysed by pyridoxine kinase: pdxY.

The pathway described above: Vitamin B6 metabolism - Algihabitans albus
KEGG pathway aalu00750
Class: Metabolism > Metabolism of cofactors and vitamins
